Fatty acid biosynthesis in Lactiplantibacillus garii

Class: Lipid metabolism. Proteins placed by automatic annotation (unreviewed entries).

Member: beta-ketoacyl-[acyl-carrier-protein] synthase III (EC 2.3.1.180). Genes: fabH (D1831_00600, A0A426DB01)
  malonyl-[ACP] + acetyl-CoA + H(+) = 3-oxobutanoyl-[ACP] + CO2 + CoA [RHEA:12080]
Other members. Genes: acpP (D1831_04360, A0A3R8KMF7), D1831_03180 (A0A3R8L2N5)
